# Phenylalanine, tyrosine and tryptophan biosynthesis - Caulobacter vibrioides NA1000
KEGG pathway ccs00400
Organism: Caulobacter vibrioides NA1000 (Prokaryotes > Bacteria > Alphaproteobacteria > Caulobacter)
Genes are placed on KEGG's reference pathway by orthology. The organism may not use every step.
Class: Metabolism > Amino acid metabolism

## Shikimate pathway, phosphoenolpyruvate + erythrose-4P => chorismate (module M00022, complete in this genome)
Step 1: Phosphoenolpyruvate + D-Erythrose 4-phosphate => 2-Dehydro-3-deoxy-D-arabino-heptonate 7-phosphate. Phosphoenolpyruvate + D-Erythrose 4-phosphate + H2O <=> 2-Dehydro-3-deoxy-D-arabino-heptonate 7-phosphate + Orthophosphate (R01826, EC 2.5.1.54). Catalysed by 3-deoxy-7-phosphoheptulonate synthase: CCNA_01463, CCNA_02385.
Step 2: 2-Dehydro-3-deoxy-D-arabino-heptonate 7-phosphate => 3-Dehydroquinate. 2-Dehydro-3-deoxy-D-arabino-heptonate 7-phosphate <=> 3-Dehydroquinate + Orthophosphate (R03083, EC 4.2.3.4). Catalysed by 3-dehydroquinate synthase: CCNA_03104.
Step 3: 3-Dehydroquinate <=> 3-Dehydroshikimate. 3-Dehydroquinate <=> 3-Dehydroshikimate + H2O (R03084, EC 4.2.1.10). Catalysed by 3-dehydroquinate dehydratase II: CCNA_01959.
Step 4: 3-Dehydroshikimate <=> Shikimate. Shikimate + NADP+ <=> 3-Dehydroshikimate + NADPH + H+ (R02413, EC 1.1.1.25). Catalysed by shikimate dehydrogenase: CCNA_00003.
Step 5: Shikimate => Shikimate 3-phosphate. ATP + Shikimate <=> ADP + Shikimate 3-phosphate (R02412, EC 2.7.1.71). Catalysed by shikimate kinase: CCNA_03103.
Step 6: Shikimate 3-phosphate <=> 5-O-(1-Carboxyvinyl)-3-phosphoshikimate. Phosphoenolpyruvate + Shikimate 3-phosphate <=> Orthophosphate + 5-O-(1-Carboxyvinyl)-3-phosphoshikimate (R03460, EC 2.5.1.19). Catalysed by 3-phosphoshikimate 1-carboxyvinyltransferase: CCNA_03704.
Step 7: 5-O-(1-Carboxyvinyl)-3-phosphoshikimate => Chorismate. 5-O-(1-Carboxyvinyl)-3-phosphoshikimate <=> Chorismate + Orthophosphate (R01714, EC 4.2.3.5). Catalysed by chorismate synthase: CCNA_03256.

## Tryptophan biosynthesis, chorismate => tryptophan (module M00023, complete in this genome)
Step 1: Chorismate => Anthranilate. Chorismate + Ammonia <=> Anthranilate + Pyruvate + H2O (R00985, EC 4.1.3.27). Catalysed by anthranilate synthase component I: CCNA_01972; anthranilate synthase component II: CCNA_01974. Alternatively: Chorismate + L-Glutamine <=> Anthranilate + Pyruvate + L-Glutamate (R00986, EC 4.1.3.27). Catalysed by anthranilate synthase component I: CCNA_01972; anthranilate synthase component II: CCNA_01974.
Step 2: Anthranilate <=> N-(5-Phospho-D-ribosyl)anthranilate. N-(5-Phospho-D-ribosyl)anthranilate + Diphosphate <=> Anthranilate + 5-Phospho-alpha-D-ribose 1-diphosphate (R01073, EC 2.4.2.18). Catalysed by anthranilate phosphoribosyltransferase: CCNA_01975.
Step 3: N-(5-Phospho-D-ribosyl)anthranilate <=> 1-(2-Carboxyphenylamino)-1-deoxy-D-ribulose 5-phosphate (R03509, EC 5.3.1.24). Catalysed by phosphoribosylanthranilate isomerase: CCNA_03659.
Step 4: 1-(2-Carboxyphenylamino)-1-deoxy-D-ribulose 5-phosphate <=> Indoleglycerol phosphate. 1-(2-Carboxyphenylamino)-1-deoxy-D-ribulose 5-phosphate <=> Indoleglycerol phosphate + CO2 + H2O (R03508, EC 4.1.1.48). Catalysed by indole-3-glycerol phosphate synthase: CCNA_01976.
Step 5: Indoleglycerol phosphate <=> L-Tryptophan. L-Serine + Indoleglycerol phosphate <=> L-Tryptophan + D-Glyceraldehyde 3-phosphate + H2O (R02722, EC 4.2.1.20). Catalysed by tryptophan synthase alpha chain: CCNA_03657; tryptophan synthase beta chain: CCNA_03658.

## Further reactions
  Prephenate => Phenylpyruvate. Prephenate <=> Phenylpyruvate + H2O + CO2 (R01373, EC 4.2.1.51). Catalysed by prephenate dehydratase: CCNA_03028.
  Phenylpyruvate <=> L-Phenylalanine. L-Phenylalanine + 2-Oxoglutarate <=> Phenylpyruvate + L-Glutamate (R00694, EC 2.6.1.1, 2.6.1.9). Catalysed by aspartate aminotransferase: CCNA_01603; histidinol-phosphate aminotransferase: CCNA_01124, CCNA_02306, CCNA_02617.
  Prephenate <=> 3-(4-Hydroxyphenyl)pyruvate. Prephenate + NAD+ <=> 3-(4-Hydroxyphenyl)pyruvate + CO2 + NADH + H+ (R01728, EC 1.3.1.12). Catalysed by cyclohexadieny/prephenate dehydrogenase: CCNA_02307.
  3-(4-Hydroxyphenyl)pyruvate <=> L-Tyrosine. L-Tyrosine + 2-Oxoglutarate <=> 3-(4-Hydroxyphenyl)pyruvate + L-Glutamate (R00734, EC 2.6.1.1, 2.6.1.9). Catalysed by aspartate aminotransferase: CCNA_01603; histidinol-phosphate aminotransferase: CCNA_01124, CCNA_02306, CCNA_02617.
  L-Arogenate => L-Tyrosine. L-Arogenate + NAD+ <=> L-Tyrosine + CO2 + NADH + H+ (R00732, EC 1.3.1.43). Catalysed by cyclohexadieny/prephenate dehydrogenase: CCNA_02307.
  L-Arogenate => L-Phenylalanine. L-Arogenate <=> L-Phenylalanine + H2O + CO2 (R00691, EC 4.2.1.51). Catalysed by prephenate dehydratase: CCNA_03028.
  Indoleglycerol phosphate <=> Indole. Indoleglycerol phosphate <=> Indole + D-Glyceraldehyde 3-phosphate (R02340, EC 4.2.1.20). Catalysed by tryptophan synthase alpha chain: CCNA_03657; tryptophan synthase beta chain: CCNA_03658.
  Indole => L-Tryptophan. L-Serine + Indole <=> L-Tryptophan + H2O (R00674, EC 4.2.1.20). Catalysed by tryptophan synthase alpha chain: CCNA_03657; tryptophan synthase beta chain: CCNA_03658.
  L-Phenylalanine => L-Tyrosine. Tetrahydrobiopterin + L-Phenylalanine + Oxygen <=> Dihydrobiopterin + L-Tyrosine + H2O (R01795, EC 1.14.16.1). Catalysed by phenylalanine-4-hydroxylase: CCNA_01684.

## Compounds on the reference map, across all species
Phosphoenolpyruvate; L-Tryptophan; L-Phenylalanine; L-Tyrosine; Anthranilate; 5-Phospho-alpha-D-ribose 1-diphosphate; Phenylpyruvate; 3,4-Dihydroxybenzoate; Chorismate; Prephenate; D-Erythrose 4-phosphate; Quinate; D-Fructose 1,6-bisphosphate; L-Aspartate 4-semialdehyde; Indole; Shikimate; 3-Hydroxybenzoate; L-Arogenate; 3-Dehydroquinate; D-Fructose 1-phosphate; 3-(4-Hydroxyphenyl)pyruvate; 5-O-(1-Carboxyvinyl)-3-phosphoshikimate; 1-(2-Carboxyphenylamino)-1-deoxy-D-ribulose 5-phosphate; 3-Dehydroshikimate; Shikimate 3-phosphate; Indoleglycerol phosphate; N-(5-Phospho-D-ribosyl)anthranilate; 2-Dehydro-3-deoxy-D-arabino-heptonate 7-phosphate; 6-Deoxy-5-ketofructose 1-phosphate; 2-Amino-3,7-dideoxy-D-threo-hept-6-ulosonic acid; L-Homophenylalanine; 2-Oxo-4-phenylbutyric acid; 2-Benzylmalic acid; 3-Benzylmalic acid; (4R,5R)-4,5-Dihydroxycyclohexa-1(6),2-diene-1-carboxylate

## Modules complete in this genome
  Shikimate pathway, phosphoenolpyruvate + erythrose-4P => chorismate (M00022)
  Tryptophan biosynthesis, chorismate => tryptophan (M00023)

## Related pathways
  Glycolysis / Gluconeogenesis; Pentose phosphate pathway; Ubiquinone and other terpenoid-quinone biosynthesis; Tyrosine metabolism; Phenylalanine metabolism; Benzoate degradation; Tryptophan metabolism; Carbon fixation by Calvin cycle; Folate biosynthesis
